IMP biosynthesis via salvage pathway in Fusarium culmorum

Class: Purine metabolism. Proteins placed by automatic annotation (unreviewed entries).

Other members. Genes: FCULG_00004091 (A0A2T4H6T6)
